# Histidine metabolism - Candidatus Kinetoplastidibacterium galati
KEGG pathway kga00340
Organism: Candidatus Kinetoplastidibacterium galati (Prokaryotes > Bacteria > Betaproteobacteria > Kinetoplastidibacterium)
Derived from the reference map by orthology, which does not show that the pathway is active here.
Class: Metabolism > Amino acid metabolism

[Histidine biosynthesis, PRPP => histidine (module M00026, complete in this genome)]
1. 5-Phospho-alpha-D-ribose 1-diphosphate <=> 1-(5-Phospho-D-ribosyl)-ATP. 1-(5-Phospho-D-ribosyl)-ATP + Diphosphate <=> ATP + 5-Phospho-alpha-D-ribose 1-diphosphate (R01071, EC 2.4.2.17). Catalysed by ATP phosphoribosyltransferase: ST1E_0253; ATP phosphoribosyltransferase regulatory subunit: ST1E_0719.
2. 1-(5-Phospho-D-ribosyl)-ATP => Phosphoribosyl-AMP. 1-(5-Phospho-D-ribosyl)-ATP + H2O <=> Phosphoribosyl-AMP + Diphosphate (R04035, EC 3.6.1.31). Catalysed by phosphoribosyl-ATP pyrophosphohydrolase: ST1E_0244.
3. Phosphoribosyl-AMP => 5-(5-Phospho-D-ribosylaminoformimino)-1-(5-phosphoribosyl)-imidazole-4-carboxamide. Phosphoribosyl-AMP + H2O <=> 5-(5-Phospho-D-ribosylaminoformimino)-1-(5-phosphoribosyl)-imidazole-4-carboxamide (R04037, EC 3.5.4.19). Catalysed by phosphoribosyl-AMP cyclohydrolase: ST1E_0245.
4. 5-(5-Phospho-D-ribosylaminoformimino)-1-(5-phosphoribosyl)-imidazole-4-carboxamide <=> N-(5'-Phospho-D-1'-ribulosylformimino)-5-amino-1-(5''-phospho-D-ribosyl)-4-imidazolecarboxamide (R04640, EC 5.3.1.16). Catalysed by phosphoribosylformimino-5-aminoimidazole carboxamide ribotide isomerase: ST1E_0248.
5. N-(5'-Phospho-D-1'-ribulosylformimino)-5-amino-1-(5''-phospho-D-ribosyl)-4-imidazolecarboxamide => D-erythro-1-(Imidazol-4-yl)glycerol 3-phosphate. N-(5'-Phospho-D-1'-ribulosylformimino)-5-amino-1-(5''-phospho-D-ribosyl)-4-imidazolecarboxamide + L-Glutamine <=> D-erythro-1-(Imidazol-4-yl)glycerol 3-phosphate + 1-(5'-Phosphoribosyl)-5-amino-4-imidazolecarboxamide + L-Glutamate (R04558, EC 4.3.2.10). Catalysed by imidazole glycerol-phosphate synthase subunit HisF: ST1E_0246; imidazole glycerol-phosphate synthase subunit HisH: ST1E_0249.
6. D-erythro-1-(Imidazol-4-yl)glycerol 3-phosphate => 3-(Imidazol-4-yl)-2-oxopropyl phosphate. D-erythro-1-(Imidazol-4-yl)glycerol 3-phosphate <=> 3-(Imidazol-4-yl)-2-oxopropyl phosphate + H2O (R03457, EC 4.2.1.19). Catalysed by imidazoleglycerol-phosphate dehydratase: ST1E_0250.
7. 3-(Imidazol-4-yl)-2-oxopropyl phosphate <=> L-Histidinol phosphate. Reaction R03243. No gene is listed for this step.
8. L-Histidinol phosphate => L-Histidinol. Reaction R03013. No gene is listed for this step.
9. L-Histidinol => L-Histidinal. L-Histidinol + NAD+ <=> L-Histidinal + NADH + H+ (R03012, EC 1.1.1.23). Catalysed by histidinol dehydrogenase: ST1E_0252.
10. L-Histidinal => L-Histidine. L-Histidinal + H2O + NAD+ <=> L-Histidine + NADH + H+ (R01163, EC 1.1.1.23). Catalysed by histidinol dehydrogenase: ST1E_0252.

[Further reactions]
* L-Glutamate + L-Cysteine => gamma-L-Glutamyl-L-cysteine. ATP + L-Glutamate + L-Cysteine <=> ADP + Orthophosphate + gamma-L-Glutamyl-L-cysteine (R00894, EC 6.3.2.2). Catalysed by glutamate---cysteine ligase: ST1E_0303.

[Modules complete in this genome]
* Histidine biosynthesis, PRPP => histidine (M00026)
